Organism: Cardamine hirsuta
Source: MapMan bin assignment (PLAZA 5.0)

Nicotianamine synthase (5):
CARHR009200, CARHR055180, CARHR098660, CARHR208310, CARHR269460

MapMan bin: Nutrient uptake > metal homeostasis > iron > chelation-based strategy uptake > phytosiderophore biosynthesis
Identifier: 25.4.2.2.1
Parent bin: Nutrient uptake > metal homeostasis > iron > chelation-based strategy uptake
Child terms with annotated genes: Nutrient uptake > metal homeostasis > iron > chelation-based strategy uptake > phytosiderophore biosynthesis > nicotianamine synthase (5)
